Gut microbiome atlas model msp_1999: Lysine biosynthesis
Organism: unclassified ML615J-28 Tenericutes (metagenomic species pangenome msp_1999)
10 reactions.
The model file names no subsystems; reactions are grouped by the subsystem or pathway that their identifiers have in BiGG, VMH, KEGG or MetaCyc, so a group may be only a fragment of its pathway.

1. N6-Acetyl-LL-2,6-diaminoheptanedioate amidohydrolase (rxn01972), EC 3.5.1.47
   H2O + N-acetyl-LL-2,6-diaminopimelate → Acetate + LL-2,6-Diaminopimelate  (cytosol)

2. N-Succinyl-LL-2,6-diaminoheptanedioate amidohydrolase (rxn01973), EC 3.5.1.18
   H2O + N-Succinyl-L-2,6-diaminopimelate ⇌ Succinate + LL-2,6-Diaminopimelate  (cytosol)

3. LL-2,6-Diaminoheptanedioate 2-epimerase (rxn01974), EC 5.1.1.7
   LL-2,6-Diaminopimelate ⇌ meso-2,6-Diaminopimelate  (cytosol)

4. meso-2,6-Diaminoheptanedioate carboxy-lyase (rxn00313), EC 4.1.1.20
   H+ + meso-2,6-Diaminopimelate → CO2 + L-Lysine  (cytosol)

5. UDP-N-acetylmuramoyl-L-alanyl-D-glutamate:meso-2,6- (rxn02011), EC 6.3.2.13
   ATP + meso-2,6-Diaminopimelate + UDP-N-acetylmuramoyl-L-alanyl-D-glutamate → ADP + Phosphate + H+ + UDP-N-acetylmuramoyl-L-alanyl-D-gamma-glutamyl-meso-2-6-diaminopimelate  (cytosol)

6. UDP-N-acetylmuramoyl-L-alanyl-D-glutamyl-meso-2,6- (rxn03164), EC 6.3.2.10, 6.3.2.15
   ATP + Ala-Ala + UDP-N-acetylmuramoyl-L-alanyl-D-gamma-glutamyl-meso-2-6-diaminopimelate → ADP + Phosphate + H+ + UDP-N-acetylmuramoyl-L-alanyl-D-glutamyl-6-carboxy-L-lysyl-D-alanyl- D-alanine  (cytosol)

7. 2,3,4,5-Tetrahydrodipicolinate:NAD+ oxidoreductase (rxn02928), EC 1.3.1.26
   NAD + tetrahydrodipicolinate ⇌ NADH + H+ + Dihydrodipicolinate  (cytosol)

8. 2,3,4,5-Tetrahydrodipicolinate:NADP+ oxidoreductase (rxn02929), EC 1.3.1.26
   NADP + tetrahydrodipicolinate ⇌ NADPH + H+ + Dihydrodipicolinate  (cytosol)

9. Acetyl-CoA:L-2,3,4,5-tetrahydrodipicolinate N2-acetyltransferase (rxn03030), EC 2.3.1.89
   H2O + Acetyl-CoA + tetrahydrodipicolinate ⇌ CoA + L-2-Acetamido-6-oxopimelate  (cytosol)

10. Acetyl-L,L-diaminopimelate aminotransferase (rxn03086), EC 2.6.1.-
   2-Oxoglutarate + N-acetyl-LL-2,6-diaminopimelate ⇌ L-Glutamate + L-2-Acetamido-6-oxopimelate  (cytosol)